Glyoxylate and dicarboxylate metabolism in Clostridium perfringens WAL 14572
Subsystem of AGORA2 Clostridium perfringens WAL 14572, a genome-scale metabolic model of Clostridium perfringens WAL 14572, version 2.01. It holds 7 reactions and 8 genes.

reaction | equation | compartment | EC | gene rule | PMID
3-Ethylmalate glyoxylate-lyase (CoA-butanoylating) | 3-Ethylmalate + CoA + H+ <=> Butanoyl-CoA + glyoxylate + H2O | cytosol | - | I6G60_RS11795 [WP_003477359.1] | -
Glyoxylate Oxidase | glyoxylate + H2O + NAD+ => 2 H+ + NADH + oxalate(2-) | cytosol | - | HMPREF9476_RS11530 or WP_003479177.1 | -
Formate Dehydrogenase | Formate + NAD+ => CO2 + NADH | cytosol | 1.2.1.2 | HMPREF9476_RS05750 | -
lacaldehyde reductase (S-propane-1,2-diol forming) | H+ + (S)-lactaldehyde + NADH <=> (S)-propane-1,2-diol + NAD+ | cytosol | 1.1.1.77 | (HMPREF9476_RS02355 or WP_003477482.1) or (WP_003477482.1 or HMPREF9476_RS02355) | -
tartronate semialdehyde reductase irreversible | 2-Hydroxy-3-oxopropanoate + H+ + NADH => D-glycerate + NAD+ | cytosol | - | HMPREF9476_RS10210 or HMPREF9476_RS10210 | -
Glycerate Kinase | ATP + D-glycerate => D-Glycerate 2-phosphate + ADP + H+ | cytosol | 2.7.1.165, 2.7.1.31 | HMPREF9476_RS11570 | -
tartronate semialdehyde reductase, NADP | 2-Hydroxy-3-oxopropanoate + H+ + NADPH <=> D-glycerate + NADP+ | cytosol | 1.1.1.60 | HMPREF9476_RS10210 or HMPREF9476_RS10210 | -